MapMan bin: Protein biosynthesis > ribosome biogenesis > large ribosomal subunit (LSU) > LSU proteome > component RPP1
Species: Schrenkiella parvula
Database: MapMan bin assignment (PLAZA 5.0)
Identifier: 17.1.2.1.46
Parent bin: Protein biosynthesis > ribosome biogenesis > large ribosomal subunit (LSU) > LSU proteome

Genes assigned to this bin (3):
- Sp1g01170
- Sp5g12620
- Sp6g01310
